AGORA2 Clostridium pasteurianum BC1: Ubiquinone and other terpenoid-quinone biosynthesis
Organism: Clostridium pasteurianum BC1
18 reactions and 6 genes.

reaction | equation | compartment | EC | gene rule | PMID
S-adenosylmethione:2-demthylmenaquinone methyltransferase (menaquinone 8) | 2-Demethylmenaquinone 8 + S-Adenosyl-L-methionine => S-Adenosyl-L-homocysteine + H+ + Menaquinone 8 | cytosol | - | - | -
Chorismate pyruvate lyase | chorismate => 4-hydroxybenzoate + Pyruvate | cytosol | 4.1.3.40 | - | -
Hydroxybenzoate octaprenyltransferase | 4-hydroxybenzoate + all-trans-Octaprenyl diphosphate => 3-Octaprenyl-4-hydroxybenzoate + Diphosphate | cytosol | 2.5.1.39 | - | -
Octaprenyl-hydroxybenzoate decarboxylase | 3-Octaprenyl-4-hydroxybenzoate + H+ => 2-Octaprenylphenol + CO2 | cytosol | 4.1.1.- | - | -
2-Octaprenylphenol hydroxylase (anaerobic) | 2-Octaprenylphenol + 2 ATP + 3 H2O + NAD+ => 2-Octaprenyl-6-hydroxyphenol + 2 ADP + 3 H+ + NADH + 2 phosphate | cytosol | - | - | -
2-octaprenyl-6-hydroxyphenol methylase | 2-Octaprenyl-6-hydroxyphenol + S-Adenosyl-L-methionine => 2-Octaprenyl-6-methoxyphenol + S-Adenosyl-L-homocysteine + H+ | cytosol | 2.1.1.222, 2.1.1.64 | - | -
2-octaprenyl-6-methoxyphenol hydroxylase (anaerobic) | 2-Octaprenyl-6-methoxyphenol + 2 ATP + 3 H2O + NAD+ => 2-Octaprenyl-6-methoxy-1,4-benzoquinol + 2 ADP + 3 H+ + NADH + 2 phosphate | cytosol | 1.14.13.- | - | -
2-Octaprenyl-6-methoxy-benzoquinol methylase | 2-Octaprenyl-6-methoxy-1,4-benzoquinol + S-Adenosyl-L-methionine => 2-Octaprenyl-3-methyl-6-methoxy- 1,4-benzoquinol + S-Adenosyl-L-homocysteine + H+ | cytosol | 2.1.1.201 | - | -
2-Octaprenyl-3-methyl-6-methoxy-1,4-benzoquinol hydroxylase (anaerobic) | 2-Octaprenyl-3-methyl-6-methoxy- 1,4-benzoquinol + 2 ATP + 3 H2O + NAD+ => 2-Octaprenyl-3-methyl-5-hydroxy-6-methoxy-1,4-benzoquinol + 2 ADP + 3 H+ + NADH + 2 phosphate | cytosol | 1.14.13.- | - | -
3-Dimethylubiquinonol 3-methyltransferase | 2-Octaprenyl-3-methyl-5-hydroxy-6-methoxy-1,4-benzoquinol + S-Adenosyl-L-methionine => S-Adenosyl-L-homocysteine + H+ + Ubiquinol-8 | cytosol | 2.1.1.64 | - | -
isochorismate synthase | chorismate <=> Isochorismate | cytosol | 5.4.99.6 | CLOPA_RS09325 or CLOPA_RS09325 | -
2-succinyl-5-enolpyruvyl-6-hydroxy-3-cyclohexene-1-carboxylic-acid synthase | 2-Oxoglutarate + H+ + Isochorismate => 2-Succinyl-5-enolpyruvyl-6-hydroxy-3-cyclohexene-1-carboxylate + CO2 | cytosol | 2.2.1.9 | CLOPA_RS09330 | -
2-succinyl-6-hydroxy-2,4-cyclohexadiene-1-carboxylate synthase | 2-Succinyl-5-enolpyruvyl-6-hydroxy-3-cyclohexene-1-carboxylate => 2-Succinyl-6-hydroxy-2,4-cyclohexadiene-1-carboxylate + Pyruvate | cytosol | 4.2.99.20 | CLOPA_RS09430 | -
O-succinylbenzoate-CoA synthase | 2-Succinyl-6-hydroxy-2,4-cyclohexadiene-1-carboxylate => H2O + o-Succinylbenzoate | cytosol | 4.2.1.- | CLOPA_RS09445 | -
o-succinylbenzoate-CoA ligase | ATP + CoA + o-Succinylbenzoate => AMP + Diphosphate + O-Succinylbenzoyl-CoA | cytosol | 6.2.1.26 | CLOPA_RS09440 | -
1,4-dihydroxy-2-naphthoyl-CoA synthase | H+ + O-Succinylbenzoyl-CoA => 1,4-Dihydroxy-2-naphthoyl-CoA + H2O | cytosol | - | CLOPA_RS09435 | -
naphthoate synthase | O-Succinylbenzoyl-CoA => CoA + 1,4-Dihydroxy-2-naphthoate | cytosol | 4.1.3.36 | CLOPA_RS09435 | -
1,4-dihydroxy-2-naphthoate octaprenyltransferase | 1,4-Dihydroxy-2-naphthoate + H+ + all-trans-Octaprenyl diphosphate => 2-Demethylmenaquinol 8 + CO2 + Diphosphate | cytosol | 2.5.1.74 | - | -

Genes: CLOPA_RS09435, CLOPA_RS09325, CLOPA_RS09330, CLOPA_RS09430, CLOPA_RS09440, CLOPA_RS09445